Nitrotoluene degradation - Taurinivorans muris
KEGG pathway tmur00633
Organism: Taurinivorans muris (Prokaryotes > Bacteria > Thermodesulfobacteriota > Taurinivorans)
Projected from a reference pathway through KEGG orthologs, so not all of it need apply to this organism.
Class: Metabolism > Xenobiotics biodegradation and metabolism

Reactions:
- 2,4-Diamino-6-nitrotoluene <=> 2,4-Diamino-6-hydroxylaminotoluene (R08034, EC 1.12.99.6, 1.2.7.1). Catalysed by anaerobic carbon-monoxide dehydrogenase iron sulfur subunit: JBF11_04090.
- 2,4-Diamino-6-hydroxylaminotoluene <=> 2,4,6-Triaminotoluene (R08035, EC 1.8.1.22). Catalysed by dissimilatory sulfite reductase alpha subunit: dsrA (JBF11_07880); dissimilatory sulfite reductase beta subunit: dsrB (JBF11_07875).
